Gluconeogenesis in Chitinophaga polysaccharea

Class: Carbohydrate biosynthesis. Proteins placed by automatic annotation (unreviewed entries).

Member: pyruvate, water dikinase (EC 2.7.9.2). Genes: FHW36_103149 (A0A561PTB3), FHW36_1011642 (A0A561Q5S5)
  pyruvate + ATP + H2O = phosphoenolpyruvate + AMP + phosphate + 2 H(+) [RHEA:11364]
Member: glucose-6-phosphate isomerase (EC 5.3.1.9). Genes: pgi (FHW36_102434, A0A561PX35)
  alpha-D-glucose 6-phosphate = beta-D-fructose 6-phosphate [RHEA:11816]
Member: triose-phosphate isomerase (EC 5.3.1.1). Genes: tpiA (FHW36_11554, A0A561P340)
  D-glyceraldehyde 3-phosphate = dihydroxyacetone phosphate [RHEA:18585]
Member: phosphoenolpyruvate carboxykinase (ATP) (EC 4.1.1.49). Genes: pckA (FHW36_1011503, A0A561Q5D1)
  oxaloacetate + ATP = phosphoenolpyruvate + ADP + CO2 [RHEA:18617]
